Pathway: O-Antigen nucleotide sugar biosynthesis - Methanomethylovorans hollandica
KEGG pathway mhz00541
Organism: Methanomethylovorans hollandica (Prokaryotes > Archaea > Methanobacteriota > Methanomethylovorans)
Projected from a reference pathway through KEGG orthologs, so not all of it need apply to this organism.
Class: Metabolism > Glycan biosynthesis and metabolism

UDP-ManNAcA biosynthesis, UDP-GlcNAc => UDP-ManNAcA (module M01014, complete in this genome):
(1) UDP-N-acetyl-alpha-D-glucosamine <=> UDP-N-acetyl-D-mannosamine (R00420, EC 5.1.3.14). Catalysed by UDP-N-acetylglucosamine 2-epimerase (non-hydrolysing): Metho_1474, Metho_1979.
(2) UDP-N-acetyl-D-mannosamine => UDP-N-acetyl-D-mannosaminouronate. UDP-N-acetyl-D-mannosamine + 2 NAD+ + H2O <=> UDP-N-acetyl-D-mannosaminouronate + 2 NADH + 2 H+ (R03317, EC 1.1.1.336). Catalysed by UDP-N-acetyl-D-mannosaminuronic acid dehydrogenase: Metho_1796.

Further reactions:
- UDP-glucose => UDP-glucuronate. UDP-glucose + H2O + 2 NAD+ <=> UDP-glucuronate + 2 NADH + 2 H+ (R00286, EC 1.1.1.22). Catalysed by UDPglucose 6-dehydrogenase: Metho_2336.
- D-Glucose 1-phosphate => dTDP-glucose. dTTP + D-Glucose 1-phosphate <=> Diphosphate + dTDP-glucose (R02328, EC 2.7.7.24). Catalysed by glucose-1-phosphate thymidylyltransferase: Metho_1850; UDP-N-acetylglucosamine diphosphorylase / glucose-1-phosphate thymidylyltransferase / UDP-N-acetylgalactosamine diphosphorylase / glucosamine-1-phosphate N-acetyltransferase / galactosamine-1-phosphate N-acetyltransferase: Metho_1847.
- UDP-2,3-diacetamido-2,3-dideoxy-alpha-D-glucuronate <=> UDP-2,3-diacetamido-2,3-dideoxy-alpha-D-mannuronate (R09600, EC 5.1.3.23). Catalysed by UDP-GlcNAc3NAcA epimerase: Metho_1732.
- GDP-mannose => GDP-4-dehydro-6-deoxy-D-mannose. GDP-mannose <=> GDP-4-dehydro-6-deoxy-D-mannose + H2O (R00888, EC 4.2.1.47). Catalysed by GDPmannose 4,6-dehydratase: Metho_1978.
- D-Mannose 1-phosphate <=> GDP-mannose. GTP + D-Mannose 1-phosphate <=> Diphosphate + GDP-mannose (R00885, EC 2.7.7.13). Catalysed by mannose-1-phosphate guanylyltransferase: Metho_0667; mannose-1-phosphate guanylyltransferase / mannose-6-phosphate isomerase: Metho_0489.
- D-Glucose 1-phosphate <=> UDP-glucose. UTP + D-Glucose 1-phosphate <=> Diphosphate + UDP-glucose (R00289, EC 2.7.7.9). Catalysed by UTP--glucose-1-phosphate uridylyltransferase: Metho_0488.
- N-Acetyl-alpha-D-glucosamine 1-phosphate => UDP-N-acetyl-alpha-D-glucosamine. UTP + N-Acetyl-alpha-D-glucosamine 1-phosphate <=> Diphosphate + UDP-N-acetyl-alpha-D-glucosamine (R00416, EC 2.7.7.23). Catalysed by UDP-N-acetylglucosamine diphosphorylase / glucose-1-phosphate thymidylyltransferase / UDP-N-acetylgalactosamine diphosphorylase / glucosamine-1-phosphate N-acetyltransferase / galactosamine-1-phosphate N-acetyltransferase: Metho_1847.

Modules complete in this genome:
- UDP-ManNAcA biosynthesis, UDP-GlcNAc => UDP-ManNAcA (M01014)
